Organism: Pantoea alhagi. Proteins placed by automatic annotation (unreviewed entries).

Sub-pathway: L-ornithine from N(2)-acetyl-L-ornithine (linear)
Step 1 of 1: acetylornithine deacetylase (EC 3.5.1.16). Genes: argE (B1H58_08330, A0A1W6B4L6)
  N(2)-acetyl-L-ornithine + H2O = L-ornithine + acetate [RHEA:15941]

Sub-pathway: N(2)-acetyl-L-ornithine from L-glutamate
Step 1 of 4: amino-acid N-acetyltransferase (EC 2.3.1.1). Genes: argA (B1H58_11355, A0A1W6B665)
  L-glutamate + acetyl-CoA = N-acetyl-L-glutamate + CoA + H(+) [RHEA:24292]
Step 2 of 4: acetylglutamate kinase (EC 2.7.2.8). Genes: argB (B1H58_08340, A0A1W6B4Q7)
  N-acetyl-L-glutamate + ATP = N-acetyl-L-glutamyl 5-phosphate + ADP [RHEA:14629]
Step 3 of 4: N-acetyl-gamma-glutamyl-phosphate reductase (EC 1.2.1.38). Genes: argC (B1H58_08335, A0A1W6B4N7)
  N-acetyl-L-glutamate 5-semialdehyde + phosphate + NADP(+) = N-acetyl-L-glutamyl 5-phosphate + NADPH + H(+) [RHEA:21588]
Step 4 of 4: acetylornithine transaminase (EC 2.6.1.11); succinyldiaminopimelate transaminase (EC 2.6.1.17). Genes: argD (B1H58_05825, A0A1W6B3C0), argD (B1H58_18430, A0A1W6B9R1)
  N(2)-acetyl-L-ornithine + 2-oxoglutarate = N-acetyl-L-glutamate 5-semialdehyde + L-glutamate [RHEA:18049]
  N-succinyl-(2S,6S)-2,6-diaminopimelate + 2-oxoglutarate = (S)-2-succinylamino-6-oxoheptanedioate + L-glutamate [RHEA:11960]

Sub-pathway: carbamoyl phosphate from bicarbonate
Step 1 of 1: carbamoyl-phosphate synthase (glutamine-hydrolyzing) (EC 6.3.5.5). Genes: carA (B1H58_03725, A0A1W6B286)
  hydrogencarbonate + L-glutamine + 2 ATP + H2O = carbamoyl phosphate + L-glutamate + 2 ADP + phosphate + 2 H(+) [RHEA:18633]
  L-glutamine + H2O = L-glutamate + NH4(+) [RHEA:15889]
Step 1 of 1: carbamoyl-phosphate synthase (glutamine-hydrolyzing) (EC 6.3.5.5); carbamoyl-phosphate synthase (ammonia) (EC 6.3.4.16). Genes: carB (B1H58_03720, A0A1W6B284)
  hydrogencarbonate + L-glutamine + 2 ATP + H2O = carbamoyl phosphate + L-glutamate + 2 ADP + phosphate + 2 H(+) [RHEA:18633]
  hydrogencarbonate + NH4(+) + 2 ATP = carbamoyl phosphate + 2 ADP + phosphate + 2 H(+) [RHEA:18029]

Sub-pathway: L-arginine from L-ornithine and carbamoyl phosphate
Step 2 of 3: argininosuccinate synthase (EC 6.3.4.5). Genes: argG (B1H58_08345, A0A1W6B4L3)
  L-citrulline + L-aspartate + ATP = 2-(N(omega)-L-arginino)succinate + AMP + diphosphate + H(+) [RHEA:10932]
Step 3 of 3: argininosuccinate lyase (EC 4.3.2.1). Genes: argH (B1H58_08350, A0A1W6B4S8)
  2-(N(omega)-L-arginino)succinate = fumarate + L-arginine [RHEA:24020]

Not placed at a step:
Other members. Genes: argR (B1H58_05260, A0A1W6B319)

Pathway: L-arginine biosynthesis (amino-acid biosynthesis) in Pantoea alhagi.
